Organism: Lotus japonicus
Source: MapMan bin assignment (PLAZA 5.0)

Cation-transporting (1):
Lj1g0018228

MapMan bin: Solute transport > primary active transport > P-type ATPase superfamily > P5 family
Identifier: 24.1.2.5
Parent bin: Solute transport > primary active transport > P-type ATPase superfamily
Child terms with annotated genes: Solute transport > primary active transport > P-type ATPase superfamily > P5 family > P5-type cation-transporting ATPase (MIA) (1)
